Proteasome - Kineococcus radiotolerans
KEGG pathway kra03050
Organism: Kineococcus radiotolerans (Prokaryotes > Bacteria > Actinomycetota > Kineococcus)
Genes are placed on KEGG's reference pathway by orthology. The organism may not use every step.
Class: Genetic Information Processing > Folding, sorting and degradation

The proteasome is a protein-destroying apparatus involved in many essential cellular functions, such as regulation of cell cycle, cell differentiation, signal transduction pathways, antigen processing for appropriate immune responses, stress signaling, inflammatory responses, and apoptosis. It is capable of degrading a variety of cellular proteins in a rapid and timely fashion and most substrate proteins are modified by ubiquitin before their degradation by the proteasome. The proteasome is a large protein complex consisting of a proteolytic core called the 20S particle and ancillary factors that regulate its activity in various ways. The most common form is the 26S proteasome containing one 20S core particle and two 19S regulatory particles that enable the proteasome to degrade ubiquitinated proteins by an ATP-dependent mechanism. Another form is the immunoproteasome containing two 11S regulatory particles, PA28 alpha and PA28 beta, which are induced by interferon gamma under the conditions of intensified immune response. Other regulatory particles include PA28 gamma and PA200. Although PA28 gamma also belongs to a family of activators of the 20S proteasome, it is localized within the nucleus and forms a homoheptamer. PA28 gamma has been implicated in the regulation of cell cycle progression and apoptosis. PA200 has been identified as a large nuclear protein that stimulates proteasomal hydrolysis of peptides.

Genes
Krad_1866: AAA ATPase central domain protein [K13527]
Krad_1874: 20S proteasome [K03432; EC 3.4.25.1]
Krad_1873: 20S proteasome [K03433; EC 3.4.25.1]
